A KEGG organism pathway
Organism: Harpia harpyja (harpy eagle) (Eukaryotes > Animals > Birds > Accipitriformes)
Projected from a reference pathway through KEGG orthologs, so not all of it need apply to this organism.
Only part of this genome's gene assignments is listed here.

## Interactions and regulation (reference wiring, genes placed by orthology)
* Key: -> activation, -| inhibition, => induced expression, =| repressed expression, --- binding, -+- dissociation, ..> indirect effect, -/- lost interaction, ... state change.
* LAMC3 group (LAMC3, LAMB4, LAMA2, LAMA1, LAMA5, LAMA3, LAMA4, LAMB1, LAMB3, LAMC1, LAMC2, 128137043 [LAMB2]) -> the complex of ITGB1 + ITGA3
* VCAM1 -> the complex of ITGA9 + ITGB1
* FN1 -> ITGB1
* FN1 -> the complex of ITGAV + ITGB1
* COL1A2 group (COL1A2, COL2A1, COL4A2, COL4A1, COL4A3, COL4A4, COL4A6, COL4A5, COL6A3, COL6A2, COL6A1, COL9A1, COL9A3, COL9A2, 128140838 [COL1A]) -> the complex of ITGB1 + ITGA1
* LAMC3 group -> the complex of ITGB1 + ITGA1
* COL1A2 group -> the complex of ITGA2 + ITGB1
* LAMC3 group -> the complex of ITGA2 + ITGB1
* CHAD -> the complex of ITGA2 + ITGB1
* RELN -> the complex of ITGB1 + ITGA3
* THBS4 group (THBS4, THBS3, COMP, THBS2, THBS1) -> the complex of ITGB1 + ITGA3
* LAMC3 group -> the complex of ITGB1 + ITGA6
* SPP1 -> the complex of ITGA9 + ITGB1
* TNR group (TNR, TNN, TNC, 128135831 [TN]) -> the complex of ITGA9 + ITGB1
* VCAM1 -> the complex of ITGB1 + ITGA4
* MADCAM1 -> the complex of ITGB1 + ITGA4
* CDH1 -> ITGAE
* C3 -> ITGB2
* FGA/FGB/FGG -> ITGB2
* FN1 -> the complex of ITGA8 + ITGB1
* VTN -> the complex of ITGA8 + ITGB1
* TNR group -> the complex of ITGA8 + ITGB1
* FBN1 -> ITGB1
* SPP1 -> ITGB1
* THBS4 group -> ITGB1
* SPP1 -> the complex of ITGAV + ITGB1
* VTN -> the complex of ITGAV + ITGB1
* VTN -> the complex of ITGAV + ITGB3
* FN1 -> the complex of ITGAV + ITGB3
* VWF -> the complex of ITGAV + ITGB3
* SPP1 -> the complex of ITGAV + ITGB3
* COL1A2 group -> the complex of ITGA10 + ITGB1
* COL1A2 group -> the complex of ITGA11 + ITGB1
* LAMC3 group -> the complex of ITGB1 + ITGA7
* LAMC3 group -> the complex of ITGA6 + ITGB4
* FN1 -> ITGA4
* FN1 -> the complex of ITGB1 + ITGA4
* SPP1 -> the complex of ITGB1 + ITGA4
* THBS4 group -> the complex of ITGB1 + ITGA4
* MADCAM1 -> ITGA4
* VCAM1 -> ITGA4
* C3 -> ITGB2
* FGA/FGB/FGG -> ITGB2
* VCAM1 -> ITGB2
* FGA/FGB/FGG -> ITGB2
* the complex of NPNT + FREM1/FREM2 + FRAS1 -> the complex of ITGA8 + ITGB1
* FN1 -> the complex of ITGA2B + ITGB3
* VWF -> the complex of ITGA2B + ITGB3
* THBS4 group -> the complex of ITGA2B + ITGB3
* FGA/FGB/FGG -> the complex of ITGA2B + ITGB3
* THBS4 group -> the complex of ITGAV + ITGB3
* VTN -> the complex of ITGAV + ITGB5
* IBSP -> the complex of ITGAV + ITGB5
* SPP1 -> the complex of ITGAV + ITGB5
* 128134733 [DMP1] -> the complex of ITGAV + ITGB3
* FGA/FGB/FGG -> the complex of ITGAV + ITGB3
* TGFB1 -> the complex of ITGAV + ITGB5
* SPP1 -> ITGA4
* FN1 -> ITGB2
* VTN -> the complex of ITGA2B + ITGB3
* FN1 -> the complex of ITGB6 + ITGAV
* TNR group -> the complex of ITGB6 + ITGAV
* FN1 -> the complex of ITGB8 + ITGAV
* TGFB1 -> the complex of ITGB6 + ITGAV
* TGFB1 -> the complex of ITGB8 + ITGAV
* CHAD group (LAMC3, CHAD, COL1A2, COL2A1, COL4A2, COL4A1, COL4A3, COL4A4, COL4A6, COL4A5, COL6A3, COL6A2, COL6A1, COL9A1, COL9A3, COL9A2, THBS4, THBS3, COMP, THBS2, FREM1, FREM2, FBN1, FGA, FGB, FGG, LAMB4, FN1, NPNT, LAMA2, LAMA1, TNR, TNN, TNC, IBSP, LAMA5, LAMA3, LAMA4, LAMB1, LAMB3, LAMC1, LAMC2, RELN, SPP1, TGFB1, THBS1, C3, VCAM1, VTN, VWF, FRAS1, MADCAM1, CDH1, 128140838 [COL1A], 128134733 [DMP1], 128135831 [TN], 128137043 [LAMB2]) -> the complex of ITGB1 group (ITGB1, ITGB2, ITGB3, ITGB4, ITGB5, ITGB6, ITGB8) + ITGA11 group (ITGA11, ITGA6, ITGA1, ITGA2, ITGA2B, ITGA3, ITGA4, ITGA7, ITGA9, ITGAE, ITGAL, ITGAV, ITGA10, ITGA8)
* the complex of ITGB1 group + ITGA11 group -> FLNB/128138007 [FLNA]; TLN1/TLN2/128136223 [TLN]; VCL; PXN; ACTN4/ACTN1; FERMT2/FERMT1; the complex of PARVG/PARVB/PARVA + LIMS1/LIMS2 + ILK; PTK2; SRC
* PXN -> ACTB/ACTG1/128151171 [ACTB_G1]
* VCL -> ACTB/ACTG1/128151171 [ACTB_G1]
* TLN1/TLN2/128136223 [TLN] -> ACTB/ACTG1/128151171 [ACTB_G1]
* FLNB/128138007 [FLNA] -> ACTB/ACTG1/128151171 [ACTB_G1]
* the complex of PARVG/PARVB/PARVA + LIMS1/LIMS2 + ILK -> ACTB/ACTG1/128151171 [ACTB_G1]; ARHGEF6
* ARHGEF6 -> RAC1/RAC2/RAC3; CDC42
* CDC42 -> ACTB/ACTG1/128151171 [ACTB_G1] (indirect effect)
* RAC1/RAC2/RAC3 -> ACTB/ACTG1/128151171 [ACTB_G1] (indirect effect)
* ACTN4/ACTN1 -> ACTB/ACTG1/128151171 [ACTB_G1]
* SRC -> PIK3R1 group (PIK3R1, PIK3R2, PIK3R3, PIK3CD, PIK3CB, PIK3CA)
* PIK3R1 group -> AKT2/AKT1/AKT3 (indirect effect)
* AKT2/AKT1/AKT3 -> MTOR (phosphorylation)
* PTK2 -> PIK3R1 group
* ILK -| GSK3B (phosphorylation)
* ILK -> AKT2/AKT1/AKT3 (phosphorylation)
* GSK3B -| CTNNB1 (phosphorylation)
* CTNNB1 -> CCND1/CCND2/CCND3 (indirect effect)
* EGF group (EGF, VEGFD, VEGFC, HGF, IGF1, PDGFA, PDGFB, PGF, PDGFC, PDGFD, VEGFA) -> EGFR group (EGFR, ERBB2, FLT1, FLT4, IGF1R, KDR, MET, PDGFRA, PDGFRB, 128153871 [FLT1])

## Genes
* PIK3CD (128144595): phosphatidylinositol-4,5-bisphosphate 3-kinase catalytic subunit alpha/beta/delta [K00922; EC 2.7.1.153]
* PIK3CB (128148977): phosphatidylinositol-4,5-bisphosphate 3-kinase catalytic subunit alpha/beta/delta [K00922; EC 2.7.1.153]
* PIK3CA (128149675): phosphatidylinositol-4,5-bisphosphate 3-kinase catalytic subunit alpha/beta/delta [K00922; EC 2.7.1.153]
* CTNNB1 (128144939): catenin beta 1 [K02105]
* PIK3R1 (128136363): phosphoinositide-3-kinase regulatory subunit alpha/beta/delta [K02649]
* PIK3R2 (128147959): phosphoinositide-3-kinase regulatory subunit alpha/beta/delta [K02649]
* PIK3R3 (128147966): phosphoinositide-3-kinase regulatory subunit alpha/beta/delta [K02649]
* GSK3B (128145126): glycogen synthase kinase 3 beta [K03083; EC 2.7.11.26]
* VWF (128143191): von Willebrand factor [K03900]
* FGA (128137107): fibrinogen alpha chain [K03903]
* FGB (128137094): fibrinogen beta chain [K03904]
* FGG (128137102): fibrinogen gamma chain [K03905]
* C3 (128146941): (RefSeq) complement C3 [K03990]
* EGF (128135553): epidermal growth factor [K04357]
* PDGFA (128134821): platelet-derived growth factor subunit A [K04359]
* EGFR (128145437): epidermal growth factor receptor [K04361; EC 2.7.10.1]
* PDGFRA (128138705): platelet-derived growth factor receptor alpha [K04363; EC 2.7.10.1]
* RAC1 (128134881): Ras-related C3 botulinum toxin substrate 1 [K04392]
* CDC42 (128143769): cell division control protein 42 [K04393]
* 128138007: filamin-A [K04437]
* AKT2 (128136895): RAC serine/threonine-protein kinase [K04456; EC 2.7.11.1]
* AKT1 (128140023): RAC serine/threonine-protein kinase [K04456; EC 2.7.11.1]
* AKT3 (128150354): RAC serine/threonine-protein kinase [K04456; EC 2.7.11.1]
* CCND1 (128153073): G1/S-specific cyclin-D1 [K04503]
* THBS4 (128137477): thrombospondin 2/3/4/5 [K04659]
* THBS3 (128146060): thrombospondin 2/3/4/5 [K04659]
* COMP (128148465): thrombospondin 2/3/4/5 [K04659]
* THBS2 (128150141): thrombospondin 2/3/4/5 [K04659]
* ERBB2 (128140931): receptor tyrosine-protein kinase erbB-2 [K05083; EC 2.7.10.1]
* IGF1R (128151507): insulin-like growth factor 1 receptor [K05087; EC 2.7.10.1]
* PDGFRB (128155105): platelet-derived growth factor receptor beta [K05089; EC 2.7.10.1]
* FLT1 (128153235): FMS-like tyrosine kinase 1 [K05096; EC 2.7.10.1]
* 128153871: FMS-like tyrosine kinase 1 [K05096; EC 2.7.10.1]
* FLT4 (128155111): FMS-like tyrosine kinase 4 [K05097; EC 2.7.10.1]
* KDR (128138703): kinase insert domain protein receptor [K05098; EC 2.7.10.1]
* MET (128143159): proto-oncogene tyrosine-protein kinase Met [K05099; EC 2.7.10.1]
* VEGFA (128150032): vascular endothelial growth factor A [K05448]
* VEGFD (128135297): vascular endothelial growth factor C/D [K05449]
* VEGFC (128138159): vascular endothelial growth factor C/D [K05449]
* PDGFC (128137212): platelet derived growth factor C/D [K05450]
* PDGFD (128153434): platelet derived growth factor C/D [K05450]
* IGF1 (128143327): insulin-like growth factor 1 [K05459]
* HGF (128143192): hepatocyte growth factor [K05460]
* LAMC1 (128147761): laminin, gamma 1 [K05635]
* LAMB1 (128142710): laminin, beta 1 [K05636]
* LAMA2 (128140490): laminin, alpha 1/2 [K05637]
* LAMA1 (128141840): laminin, alpha 1/2 [K05637]
* CDH1 (128145790): cadherin 1, type 1, E-cadherin [K05689]
* ACTB (128134735): actin beta/gamma 1 [K05692]
* ACTG1 (128150980): actin beta/gamma 1 [K05692]
* 128151171: actin beta/gamma 1 [K05692]
* ACTN4 (128138096): actinin alpha 1/4 [K05699]
* ACTN1 (128139659): actinin alpha 1/4 [K05699]
* VCL (128146969): vinculin [K05700]
* SRC (128142793): tyrosine-protein kinase Src [K05704; EC 2.7.10.2]
* FN1 (128143882): fibronectin 1 [K05717]
* ITGAL (128136016): integrin alpha L [K05718]
* ITGB1 (128150066): integrin beta 1 [K05719]
* PTK2 (128142059): focal adhesion kinase 1 [K05725; EC 2.7.10.2]
* ARHGEF6 (128153967): Rho guanine nucleotide exchange factor 6 [K05729]
* PXN (128145854): paxillin [K05760]
* 128140838: collagen type I alpha [K06236]
* COL1A2 (128148315): collagen type I alpha [K06236]
* COL4A2 (128135087): collagen type IV alpha [K06237]
* COL4A1 (128135089): collagen type IV alpha [K06237]
* COL4A3 (128148935): collagen type IV alpha [K06237]
* COL4A4 (128148938): collagen type IV alpha [K06237]
* COL4A6 (128153623): collagen type IV alpha [K06237]
* COL4A5 (128153624): collagen type IV alpha [K06237]
* COL6A3 (128143899): collagen type VI alpha [K06238]
* COL6A2 (128144156): collagen type VI alpha [K06238]
* COL6A1 (128144163): collagen type VI alpha [K06238]
* LAMA5 (128141353): laminin, alpha 3/5 [K06240]
* LAMA3 (128142016): laminin, alpha 3/5 [K06240]
* LAMA4 (128139216): laminin, alpha 4 [K06241]
* 128137043: laminin subunit beta-4-like isoform X1 [K06243]
* LAMB3 (128154469): laminin, beta 3 [K06244]
* LAMB4 (128143459): laminin, beta 4 [K06245]
* LAMC2 (128147762): laminin, gamma 2 [K06246]
* LAMC3 (128154712): laminin, gamma 3 [K06247]
* CHAD (128151360): chondroadherin [K06248]
* RELN (128142866): reelin [K06249; EC 3.4.21.-]
* SPP1 (128134740): secreted phosphoprotein 1 [K06250]
* VTN (128148715): vitronectin [K06251]
* 128135831: tenascin [K06252]
* TNR (128148232): tenascin [K06252]
* TNN (128148420): tenascin [K06252]
* TNC (128154331): tenascin [K06252]
* IBSP (128134748): integrin binding sialoprotein [K06253]
* 128136223: talin [K06271]
* TLN1 (128136577): talin [K06271]
* TLN2 (128150637): talin [K06271]
* ILK (128153192): integrin-linked kinase [K06272; EC 2.7.11.1]
* PARVG (128143189): parvin [K06275]
* PARVB (128143566): parvin [K06275]
* PARVA (128152711): parvin [K06275]
* ITGB2 (128144355): integrin beta 2 [K06464]
* ITGA2B (128140777): integrin alpha 2B [K06476]
* ITGA1 (128136499): integrin alpha 1 [K06480]
* ITGA2 (128137794): integrin alpha 2 [K06481]
* ITGA3 (128140850): integrin alpha 3 [K06482]
* ITGA4 (128143779): integrin alpha 4 [K06483]
* ITGA6 (128143839): integrin alpha 6 [K06485]
* ITGAV (128144562): integrin alpha V [K06487]
* ITGB3 (128140800): integrin beta 3 [K06493]
* ITGAE (128148813): integrin alpha E [K06524]
* ITGB4 (128151127): integrin beta 4 [K06525]
* VCAM1 (128148429): vascular cell adhesion molecule 1 [K06527]
* ITGA7 (128152092): integrin alpha 7 [K06583]
* ITGA8 (128148847): integrin alpha 8 [K06584]
* ITGA9 (128145872): integrin alpha 9 [K06585]
* ITGA10 (128145814): integrin alpha 10 [K06586]
* ITGA11 (128151004): integrin alpha 11 [K06587]
* ITGB5 (128144111): integrin beta 5 [K06588]
* ITGB6 (128144457): integrin beta 6 [K06589]
* ITGB8 (128147646): integrin beta 8 [K06591]
* MADCAM1 (128148045): mucosal vascular addressin cell adhesion molecule 1 [K06779]
* NPNT (128135944): nephronectin [K06824]
* FBN1 (128151550): fibrillin 1 [K06825]
* MTOR (128143857): serine/threonine-protein kinase mTOR [K07203; EC 2.7.11.1]
* RAC2 (128143203): Ras-related C3 botulinum toxin substrate 2 [K07860]
* RAC3 (128151066): Ras-related C3 botulinum toxin substrate 3 [K07861]
* COL9A1 (128139428): collagen type IX alpha [K08131]
* COL9A3 (128141231): collagen type IX alpha [K08131]
* COL9A2 (128152729): collagen type IX alpha [K08131]
* CCND2 (128143322): G1/S-specific cyclin-D2 [K10151]
* CCND3 (128154281): G1/S-specific cyclin-D3 [K10152]
* TGFB1 (128138108): transforming growth factor beta-1 [K13375]
* THBS1 (128139690): thrombospondin 1 [K16857]
* PGF (128139809): placenta growth factor [K16859]
* FERMT1 (128140398): kindlin 1 [K17082]
* FERMT2 (128140125): kindlin 2 [K17083]
* PDGFB (128143307): platelet-derived growth factor subunit B [K17386]
* COL2A1 (128151730): collagen type II alpha [K19719]
* 128134733: dentin matrix acidic phosphoprotein 1 [K23328]
* LIMS1 (128135073): LIM and senescent cell antigen-like-containing domain protein 1/2 [K23354]
* LIMS2 (128149511): LIM and senescent cell antigen-like-containing domain protein 1/2 [K23354]
* FRAS1 (128153428): extracelluar matrix protein FRAS1 [K23379]
* FREM1 (128137488): FRAS1-related extracelluar matrix protein 1/2 [K23380]
* FREM2 (128153449): FRAS1-related extracelluar matrix protein 1/2 [K23380]
* FLNB (128136372): filamin-B [K27392]

The pathway described above: Integrin signaling - Harpia harpyja (harpy eagle)
KEGG pathway hhar04518
